Selenocysteinyl-tRNA(Sec) biosynthesis in Rhodococcus ruber BKS 20-38

Class: Aminoacyl-tRNA biosynthesis. Proteins placed by automatic annotation (unreviewed entries).

Sub-pathway: L-seryl-tRNA(Sec) from L-serine and tRNA(Sec)
Step 1 of 1: serine--tRNA ligase (EC 6.1.1.11). Genes: serS (G352_15500, M2Z743)
  tRNA(Ser) + L-serine + ATP = L-seryl-tRNA(Ser) + AMP + diphosphate + H(+) [RHEA:12292]
  tRNA(Sec) + L-serine + ATP = L-seryl-tRNA(Sec) + AMP + diphosphate + H(+) [RHEA:42580]

Sub-pathway: selenocysteinyl-tRNA(Sec) from L-seryl-tRNA(Sec) (bacterial route)
Step 1 of 1: L-seryl-tRNA(Sec) selenium transferase (EC 2.9.1.1). Genes: selA (G352_26387, M2YRU6)
  L-seryl-tRNA(Sec) + selenophosphate + H(+) = L-selenocysteinyl-tRNA(Sec) + phosphate [RHEA:22728]
